Limonene and pinene degradation in unclassified Lachnoclostridium (metagenomic species pangenome msp_1183)
Subsystem of Gut microbiome atlas model msp_1183, a genome-scale metabolic model of unclassified Lachnoclostridium (metagenomic species pangenome msp_1183). It holds 3 reactions.
The model file names no subsystems; reactions are grouped by the subsystem or pathway that their identifiers have in BiGG, VMH, KEGG or MetaCyc, so a group may be only a fragment of its pathway.

- H2O + cis-2-Methyl-5-isopropylhexa-2,5-dienoyl-CoA ⇌ 3-Hydroxy-2,6-dimethyl-5-methylene-heptanoyl-CoA in the cytosol. cis-2-Methyl-5-isopropylhexa-2,5-dienoyl-CoA hydro-lyase (EC 4.2.1.17), no gene assigned.
- H2O + trans-2-Methyl-5-isopropylhexa-2,5-dienoyl-CoA ⇌ 3-Hydroxy-2,6-dimethyl-5-methylene-heptanoyl-CoA in the cytosol. trans-2-Methyl-5-isopropylhexa-2,5-dienoyl-CoA hydro-lyase (EC 4.2.1.17), no gene assigned.
- H2O + (4S,7R)-4-Isopropenyl-7-methyl-2-oxo-oxepanone → (3S)-6-Hydroxy-3-isopropenyl-heptanoate in the cytosol. 4-isopropenyl-7-methyloxepan-2-one lactonohydrolase (EC 3.1.1.83), no gene assigned.